Organism: Halopiger xanaduensis SH-6, genome GCF_000217715.1 (Euryarchaeota); 5 of 5 orthologous groups of one pathway present.

- GcvP1, Glycine cleavage system protein P (pyridoxal-binding), N-terminal domain (COG0403; EC 1.4.4.2): HALXA_RS00465 (WP_013878316.1, 448 aa)
- GcvP2, Glycine cleavage system protein P (pyridoxal-binding), C-terminal domain (COG1003; EC 1.4.4.2): HALXA_RS00470 (WP_013878317.1, 518 aa)
- GcvT, Glycine cleavage system protein T (aminomethyltransferase) (COG0404; EC 2.1.2.10): HALXA_RS00570 (WP_013878339.1, 383 aa), HALXA_RS03495 (WP_013878927.1, 838 aa), HALXA_RS13740 (WP_013880981.1, 371 aa)
- GcvH, Glycine cleavage system protein H (lipoate-binding) (COG0509): HALXA_RS00575 (WP_013878340.1, 127 aa)
- Lpd, Dihydrolipoyl dehydrogenase (COG1249; EC 1.8.1.4): HALXA_RS02115 (WP_013878652.1, 496 aa), HALXA_RS03215 (WP_013878871.1, 487 aa), HALXA_RS06310 (WP_013879481.1, 484 aa), HALXA_RS06820 (WP_013879580.1, 495 aa), HALXA_RS20275 (WP_013881957.1, 491 aa)

Pathway or system: Glycine cleavage.
